Organism: Setaria italica

Inferred computationally, by protein orthology, from the curated rice pathway; names of forms and residue numbers follow that pathway's proteins.

Steps (the source gives no order):

Step 1. Conversion of L-Cys to L-Ala
Reaction: a protein L-cysteine + L-Cys => L-Ala + a protein-S-sulfanylcysteine
Location: mitochondrial matrix
Enzyme or catalyst: Homologues of Cysteine desulfurase, cysteine desulfurase activity (EC 2.8.1.7)
Where:
  L-Cys = L-cysteine zwitterion
  L-Ala = L-alanine zwitterion
  Homologues of Cysteine desulfurase = any of SETIT_029968mg, LOC101779070

Step 2. protein L-cysteine+ free L-cysteine->protein-S-sulfanylcysteine+L-alanine plastidic
Reaction: a protein L-cysteine + L-Cys => a protein-S-sulfanylcysteine + L-Ala
Location: plastid stroma
Enzyme or catalyst: LOC101761515, cysteine desulfurase activity (EC 2.8.1.7)

Participating genes (3): LOC101761515, LOC101779070, SETIT_029968mg

Name of the pathway: Alanine biosynthesis III
Plant Reactome R-SIT-1119319; GO: alanine biosynthetic process (GO:0006523)

Parent pathway: Amino acid biosynthesis